FMN biosynthesis in Marmota marmota marmota

Class: Cofactor biosynthesis. Proteins placed by automatic annotation (unreviewed entries).

Sub-pathway: FMN from riboflavin (ATP route)
Step 1 of 1: riboflavin kinase (EC 2.7.1.26). Genes: RFK (A0A8C5ZF63)
  riboflavin + ATP = FMN + ADP + H(+) [RHEA:14357]
